EMBL GEMs Roseisalinus antarcticus CECT 7023: 4 hydroxyphenylacetate catabolism
Organism: Roseisalinus antarcticus CECT 7023
6 reactions and 3 genes.
The model file names no subsystems; reactions are grouped by the subsystem or pathway that their identifiers have in BiGG, VMH, KEGG or MetaCyc, so a group may be only a fragment of its pathway.

1. 4 hydroxyphenylacetate 3 monooxygenase FADH2 (4HOXPACMOF), EC 1.14.14.9
   FADH2 + O2 + 4-Hydroxyphenylacetate -> FAD + H2O + 3-4-Dihydroxyphenylacetate  (cytosol)
   Genes: WP_085880418.1

2. 3 4 dihydroxyphenylacetate 2 3 dioxygenase (DHPDO), EC 1.13.11.15
   O2 + 3-4-Dihydroxyphenylacetate -> H+ + 2-Hydroxy-5-carboxymethylmuconate-Semialdehyde  (cytosol)

3. 4 carboxy 2 hydroxymuconate 6 semialdehyde dehydrogenase (CMCMSAD), EC 1.2.1.60
   H2O + NAD+ + 2-Hydroxy-5-carboxymethylmuconate-Semialdehyde -> 2 H+ + NADH + 5-Carboxymethyl-2-hydroxymuconate  (cytosol)
   Genes: WP_085878293.1

4. 5 carboxymethyl 2 hydroxymuconate delta isomerase (CMHMI), EC 5.3.3.10
   5-Carboxymethyl-2-hydroxymuconate -> 5-Carboxy-2-oxohept-3-enedioate  (cytosol)

5. 5 carboxy 2 oxohept 3 enedioate decarboxylation (OPTCCL)
   H+ + 5-Carboxy-2-oxohept-3-enedioate -> CO2 + 2-Hydroxyhepta-2-4-dienedioate  (cytosol)
   Genes: WP_085879728.1

6. 4 hydroxyphenylacetate 3 monooxygenase nadh (HPA3MO), EC 1.14.14.9
   H+ + NADH + O2 + 4-Hydroxyphenylacetate -> H2O + NAD+ + 3-4-Dihydroxyphenylacetate  (cytosol)
   Genes: WP_085880418.1

Genes: WP_085880418.1, WP_085878293.1, WP_085879728.1